Organism: Rattus norvegicus (translated from human by orthology)

Regulation collected from pathway and interaction resources:
A6J4J4 acts on [this gene product] [SPIKE; PMID 17525332]
Binding partners, no direction known: Nup107 [HINT, Lit-BM-17, SPIKE; PMID 17235358, 24315095, 35679397, 24927568]; Nup133 [HINT, Lit-BM-17, SPIKE; PMID 17235358, 24315095, 24927568]; Nup160 [HINT, Lit-BM-17, SPIKE; PMID 17235358, 22955883, 24315095, 35679397, 24927568]; Nup37 [HINT, Lit-BM-17; PMID 24315095, 35679397]; Nup98 [HINT, Lit-BM-17; PMID 35679397, 24315095]

Target: Ahctf1
Identifier: A0A0G2K160